Phosphatidylglycerol biosynthesis in Clostridium vincentii

Class: Phospholipid metabolism. Proteins placed by automatic annotation (unreviewed entries).

Sub-pathway: phosphatidylglycerol from CDP-diacylglycerol
Step 1 of 2: CDP-diacylglycerol--glycerol-3-phosphate 1-phosphatidyltransferase (EC 2.7.8.5). Genes: pgsA_2 (CLVI_17050, A0A2T0BF85)
  a CDP-1,2-diacyl-sn-glycerol + sn-glycerol 3-phosphate = a 1,2-diacyl-sn-glycero-3-phospho-(1'-sn-glycero-3'-phosphate) + CMP + H(+) [RHEA:12593]

Not placed at a step:
Other members. Genes: pgsA_1 (CLVI_07550, A0A2T0BIT4)
